Pseudomonas sp. p1(2021b)
=========================

Carbohydrate-active enzymes of this genome, by CAZy family (locus or protein name [GenBank protein]).
Taxonomy ID: 2874628
Lineage: cellular organisms; Bacteria; Pseudomonadati; Pseudomonadota; Gammaproteobacteria; Pseudomonadales; Pseudomonadaceae; Pseudomonas; unclassified Pseudomonas
Glycoside Hydrolases (GH) in 31 proteins; GlycosylTransferases (GT) in 36 proteins; Polysaccharide Lyases (PL) in 2 proteins; Carbohydrate Esterases (CE) in 3 proteins; Auxiliary Activitys (AA) in 1 proteins; Carbohydrate-Binding Modules (CBM) in 8 proteins

GH3
  K8374_04680 (BglX) [UBM26294.1]
  K8374_07540 (NagZ) [UBM27684.1]
GH5
  K8374_05660 [UBM27669.1]
GH13
  K8374_08325 (TreS) [UBM26953.1]
  K8374_08320 [UBM26952.1]
  K8374_08355 [UBM26959.1]
GH15
  K8374_08390 [UBM26966.1]
GH17
  K8374_05890 [UBM27672.1]
GH17+GT2
  K8374_18350 [UBM24315.1]
GH19
  K8374_12775 [UBM23278.1]
  K8374_09680 [UBM27199.1]
GH23
  K8374_18880 (MltF) [UBM24414.1]
  K8374_13585 [UBM23432.1]
  K8374_07470 [UBM26794.1]
  K8374_07905 [UBM26875.1]
GH23+CBM50+CBM50
  K8374_15490 [UBM23791.1]
GH24
  K8374_17760 [UBM24203.1]
GH50
  K8374_05240 [UBM26399.1]
GH73
  K8374_16325 (FlgJ) [UBM23950.1]
GH77
  K8374_08360 (MalQ) [UBM26960.1]
GH102
  K8374_21690 [UBM24938.1]
GH103
  K8374_02575 (MltB) [UBM25911.1]
  K8374_02610 [UBM27649.1]
GH186
  K8374_21965 [UBM24989.1]
GHnc
  K8374_25030 [UBM28122.1]
  K8374_06770 (MltG) [UBM26672.1]
  K8374_02580 [UBM25912.1]
GT2
  K8374_13420 (PgaC) [UBM23400.1]
  K8374_21960 (MdoH) [UBM24988.1]
  K8374_22200 [UBM25034.1]
  K8374_13465 [UBM23409.1]
  K8374_03910 (Alg8) [UBM26152.1]
  K8374_11680 [UBM27568.1]
  K8374_11685 [UBM27569.1]
GT4
  K8374_01420 [UBM25697.1]
  K8374_21520 [UBM24904.1]
  K8374_04530 [UBM26266.1]
  K8374_19885 [UBM24601.1]
  K8374_21545 [UBM24909.1]
  K8374_07435 [UBM26787.1]
  K8374_06170 [UBM26569.1]
  K8374_06165 [UBM26568.1]
  K8374_11695 [UBM27571.1]
GT5
  K8374_08370 (GlgA) [UBM26962.1]
GT9
  K8374_01415 (WaaC) [UBM25696.1]
  K8374_01410 (WaaF) [UBM25695.1]
GT19
  K8374_18135 (LpxB) [UBM24275.1]
GT28
  K8374_04195 (MurG) [UBM26201.1]
GT30
  K8374_21470 (WaaA) [UBM24895.1]
GT35
  K8374_22045 [UBM25004.1]
GT51
  K8374_22385 [UBM25068.1]
  K8374_22500 (MtgA) [UBM25091.1]
  K8374_03240 (MrcB) [UBM26034.1]
  K8374_20850 (PbpC) [UBM27786.1]
GT104
  K8374_06460 (EarP) [UBM26619.1]
GT119
  K8374_04190 (FtsW) [UBM27661.1]
  K8374_02570 (RodA) [UBM27648.1]
GT121
  K8374_06220 [UBM26574.1]
  K8374_11690 [UBM27570.1]
GTnc
  K8374_21530 [UBM24906.1]
  K8374_01625 [UBM27645.1]
  K8374_11610 (NrfB) [UBM27554.1]
PL5
  K8374_03880 [UBM26146.1]
PL7
  K8374_09240 [UBM27117.1]
CE4
  K8374_15915 (PuuE) [UBM23870.1]
CE4+GH153
  K8374_13425 (PgaB) [UBM23401.1]
CE11
  K8374_04225 (LpxC) [UBM26207.1]
AA10+CBM73
  K8374_22330 [UBM25057.1]
CBM48+GH13
  K8374_08365 (TreZ) [UBM26961.1]
  K8374_08330 (GlgB) [UBM26954.1]
  K8374_08345 (GlgX) [UBM26957.1]
CBM50
  K8374_21325 [UBM24867.1]
  K8374_22835 (LysM) [UBM25156.1]
  K8374_18035 [UBM24256.1]